MapMan bin: Cytoskeleton organisation > microtubular network > alpha-beta-Tubulin heterodimer > component beta-Tubulin
Species: Schrenkiella parvula
Database: MapMan bin assignment (PLAZA 5.0)
Identifier: 20.1.1.2
Parent bin: Cytoskeleton organisation > microtubular network > alpha-beta-Tubulin heterodimer

Genes assigned to this bin (8):
- Sp6g31390
- Sp4g12280
- Sp5g30900
- Sp2g23430
- Sp5g14830
- Sp7g18980
- Sp2g09180
- Sp2g25870
